Phosphatidylinositol signaling pathway in Origma solitaria

Class: Signal transduction. Proteins placed by automatic annotation (unreviewed entries).

Member. Genes: Inpp4b (ORISOL_R07286, A0A7K6D9V1)
  1D-myo-inositol 3,4-bisphosphate + H2O = 1D-myo-inositol 3-phosphate + phosphate [RHEA:43388]
Member. Genes: Inpp4a (ORISOL_R09257, A0A7K6DKN0)
  1D-myo-inositol 1,3,4-trisphosphate + H2O = 1D-myo-inositol 1,3-bisphosphate + phosphate [RHEA:43392]
  1D-myo-inositol 3,4-bisphosphate + H2O = 1D-myo-inositol 3-phosphate + phosphate [RHEA:43388]
